Pathway: Bile secretion - Mirounga leonina (Southern elephant seal)
KEGG pathway mlx04976
Organism: Mirounga leonina (Southern elephant seal) (Eukaryotes > Animals > Mammals > Carnivora)
The steps and any description are KEGG's general ones. This genome's genes are matched to them by orthology.
Class: Organismal Systems > Digestive system

## Interactions and regulation (reference wiring, genes placed by orthology)
Cholic acid/Chenodeoxycholate/Taurocholate binds NR1H4.
NR1H4 binds RXRA.
NR1H4 induces expression of NR0B2 and ABCC2.
NR0B2 represses expression of 118014846 [CYP7A1], SLCO1A2/SLCO1B3 and SLC10A1.
NR1H4 induces expression of ABCB4 and the complex of SLC51A + SLC51B.
SCT activates SCTR.
SCTR activates 118023087 [GNAS]/118024008 [GNAS]/118024010 [GNAS].
118023087 [GNAS]/118024008 [GNAS]/118024010 [GNAS] activates ADCY1 group (ADCY1, ADCY2, ADCY3, ADCY4, ADCY5, ADCY6, ADCY7, ADCY8, ADCY9).
ADCY1 group activates 3',5'-Cyclic AMP.
3',5'-Cyclic AMP activates PRKACA/PRKACB.
PRKACA/PRKACB activates CFTR.

## Genes
HMGCR (118016904): 3-hydroxy-3-methylglutaryl-Coenzyme A reductase [K00021; EC 1.1.1.34]
118014846: cholesterol 7alpha-monooxygenase [K00489; EC 1.14.14.23]
BAAT (118018214): LOW QUALITY PROTEIN: bile acid-CoA:amino acid N-acyltransferase [K00659; EC 2.3.1.65, 3.1.2.27, 3.1.2.2]
118018215: bile acid-CoA:amino acid N-acyltransferase [K00659; EC 2.3.1.65, 3.1.2.27, 3.1.2.2]
118010479: glucuronosyltransferase [K00699; EC 2.4.1.17]
118010480: glucuronosyltransferase [K00699; EC 2.4.1.17]
118011719: glucuronosyltransferase [K00699; EC 2.4.1.17]
EPHX1 (118013009): epoxide hydrolase 1 [K01253; EC 3.3.2.9]
FXYD2 (118013274): sodium/potassium-transporting ATPase subunit gamma isoform X1 [K01538]
ATP1A3 (117997950): sodium/potassium-transporting ATPase subunit alpha-3 [K01539; EC 7.2.2.13]
ATP1A1 (118000481): sodium/potassium-transporting ATPase subunit alpha-1 isoform X1 [K01539; EC 7.2.2.13]
ATP1A2 (118013976): sodium/potassium-transporting ATPase subunit alpha-2 [K01539; EC 7.2.2.13]
118013977: sodium/potassium-transporting ATPase subunit alpha [K01539; EC 7.2.2.13]
ATP1B2 (118000178): sodium/potassium-transporting ATPase subunit beta-2 isoform X1 [K01540]
118003004: LOW QUALITY PROTEIN: sodium/potassium-transporting ATPase subunit beta-3-like [K01540]
ATP1B3 (118004626): sodium/potassium-transporting ATPase subunit beta-3 [K01540]
ATP1B4 (118012453): protein ATP1B4 isoform X1 [K01540]
ATP1B1 (118014510): sodium/potassium-transporting ATPase subunit beta-1 [K01540]
SLCO1A2 (118025600): solute carrier organic anion transporter family member 1A2 [K03460]
PRKACA (118005070): cAMP-dependent protein kinase catalytic subunit alpha [K04345; EC 2.7.11.11]
PRKACB (118019227): cAMP-dependent protein kinase catalytic subunit beta isoform X1 [K04345; EC 2.7.11.11]
SCTR (118011691): secretin receptor [K04588]
118023087: guanine nucleotide-binding protein G(s) subunit alpha [K04632]
118024008: guanine nucleotide-binding protein G(s) subunit alpha [K04632]
118024010: guanine nucleotide-binding protein G(s) subunit alpha [K04632]
KCNN2 (118016531): potassium intermediate/small conductance calcium-activated channel subfamily N member 2 [K04943]
CFTR (118020550): cystic fibrosis transmembrane conductance regulator [K05031; EC 5.6.1.6]
SLCO1B3 (118025599): solute carrier organic anion transporter family member 1B3 [K05043]
SCT (118016341): secretin [K05263]
ABCB1 (118020714): ATP-dependent translocase ABCB1 [K05658; EC 7.6.2.2]
ABCB4 (118020707): phosphatidylcholine translocator ABCB4 isoform X1 [K05659; EC 7.6.2.2]
ABCC2 (118024908): canalicular multispecific organic anion transporter 1 [K05666]
ABCC3 (118024755): canalicular multispecific organic anion transporter 2 [K05667]
ABCC4 (118009294): multidrug resistance-associated protein 4 [K05673]
ABCG2 (118010347): broad substrate specificity ATP-binding cassette transporter ABCG2 isoform X1 [K05681]
ABCG5 (118007575): LOW QUALITY PROTEIN: ATP-binding cassette sub-family G member 5 [K05683]
ABCG8 (118007574): LOW QUALITY PROTEIN: ATP-binding cassette sub-family G member 8 [K05684]
SLC9A1 (118019822): sodium/hydrogen exchanger 1 [K05742]
SLC2A1 (118019532): solute carrier family 2, facilitated glucose transporter member 1 [K07299]
ADCY1 (118024512): adenylate cyclase type 1 [K08041; EC 4.6.1.1]
ADCY2 (118006264): adenylate cyclase type 2 [K08042; EC 4.6.1.1]
ADCY3 (118007652): adenylate cyclase type 3 isoform X1 [K08043; EC 4.6.1.1]
ADCY4 (118003693): adenylate cyclase type 4 isoform X1 [K08044; EC 4.6.1.1]
ADCY5 (118007016): adenylate cyclase type 5 [K08045; EC 4.6.1.1]
ADCY6 (118008901): adenylate cyclase type 6 isoform X1 [K08046; EC 4.6.1.1]
ADCY7 (118023800): adenylate cyclase type 7 isoform X1 [K08047; EC 4.6.1.1]
ADCY8 (118015219): adenylate cyclase type 8 [K08048; EC 4.6.1.1]
ADCY9 (118021775): adenylate cyclase type 9 isoform X1 [K08049; EC 4.6.1.1]
118001815: LOW QUALITY PROTEIN: solute carrier family 22 member 1-like [K08198]
118001938: LOW QUALITY PROTEIN: solute carrier family 22 member 1-like [K08198]
SLC22A7 (118000657): solute carrier family 22 member 7 isoform X1 [K08204]
SLC22A8 (118015631): solute carrier family 22 member 8 [K08205]
RXRA (118017535): retinoic acid receptor RXR-alpha isoform X1 [K08524]
NR1H4 (117998528): bile acid receptor isoform X1 [K08537]
NR0B2 (118020291): nuclear receptor subfamily 0 group B member 2 [K08563]
SLC27A5 (117997921): bile acyl-CoA synthetase [K08748; EC 6.2.1.7]
AQP1 (118020937): aquaporin-1 [K09864]
AQP4 (118004472): aquaporin-4 [K09866]
AQP8 (117999680): aquaporin-8 [K09869]
AQP9 (118003321): aquaporin-9 isoform X1 [K09877]
SLC9A3 (118006164): sodium/hydrogen exchanger 3 isoform X1 [K12040]
LDLR (118005983): low-density lipoprotein receptor isoform X1 [K12473]
SLC4A4 (118010466): electrogenic sodium bicarbonate cotransporter 1 isoform X1 [K13575]
SLC4A2 (118026802): anion exchange protein 2 isoform X1 [K13855]
SLC4A5 (118007959): electrogenic sodium bicarbonate cotransporter 4 [K13857]
SCARB1 (118018382): scavenger receptor class B member 1 isoform X1 [K13885]
117999758: LOW QUALITY PROTEIN: sodium/glucose cotransporter 1-like [K14158]
SLC5A1 (118018682): sodium/glucose cotransporter 1 isoform X1 [K14158]
SLC10A1 (118002514): sodium/bile acid cotransporter [K14341]
SLC10A2 (118009120): ileal sodium/bile acid cotransporter [K14342]
NCEH1 (118006409): neutral cholesterol ester hydrolase 1 isoform X1 [K14349; EC 3.1.1.-]
SLC51A (118000842): organic solute transporter subunit alpha [K14360]
SLC51B (118002993): organic solute transporter subunit beta [K14361]
CA2 (118014981): carbonic anhydrase 2 [K18245; EC 4.2.1.1]
